AGORA2 Bacteroides fragilis ERR2230126: Drug metabolism
Organism: Bacteroides fragilis ERR2230126
4 reactions.

- ATP [cytosol] + H2O [cytosol] + potassium [periplasm] => ADP [cytosol] + H+ [periplasm] + potassium [cytosol] + phosphate [cytosol]. H+/K+ Gastric/Non-Gastric P-ATPase And ABC ATPase, periplasmatic (EC 3.6.3.10, 3.6.3.12), no gene assigned.
- 2 H2O + Kestose (2 fru, 1 glc inulin-type fructo-oligosaccharide) => 2 D-Fructose + D-glucose in the periplasm. Beta-2-1 fructan degradation, extracellular, periplasmatic, no gene assigned.
- 4 H2O + Kestopentaose (4 fru, 1 glc inulin-type fructo-oligosaccharide) => 4 D-Fructose + D-glucose in the periplasm. Beta-2-1 fructan degradation, extracellular, periplasmatic, no gene assigned.
- 3 H2O + Kestotetraose (3 fru, 1 glc inulin-type fructo-oligosaccharide) => 3 D-Fructose + D-glucose in the periplasm. Beta-2-1 fructan degradation, extracellular, periplasmatic, no gene assigned.